Motor proteins - Cervus canadensis (wapiti)
KEGG pathway ccad04814
Organism: Cervus canadensis (wapiti) (Eukaryotes > Animals > Mammals > Artiodactyla)
Genes are placed on KEGG's reference pathway by orthology. The organism may not use every step.
Class: Cellular Processes > Cell motility

Genes
- 122438931: LOW QUALITY PROTEIN: dynactin subunit 1-like [K04648]
- DCTN1 (122441490): dynactin subunit 1 isoform X1 [K04648]
- ACTB (122432952): actin, cytoplasmic 1 [K05692]
- ACTG1 (122438358): actin, cytoplasmic 2 [K05692]
- MYL1 (122426477): myosin light chain 1\/3, skeletal muscle isoform isoform X1 [K05738]
- TNNC1 (122424724): troponin C, slow skeletal and cardiac muscles [K05865]
- 122422249: tubulin alpha-1B chain-like [K07374]
- TUBA8 (122423885): tubulin alpha-8 chain [K07374]
- 122426544: tubulin alpha-4A chain [K07374]
- 122426664: tubulin alpha-1D chain [K07374]
- TUBA1B (122427610): tubulin alpha-1B chain [K07374]
- 122427612: tubulin alpha-1A chain [K07374]
- 122427613: tubulin alpha-1C chain isoform X1 [K07374]
- 122427692: tubulin alpha-1B chain isoform X1 [K07374]
- TUBAL3 (122448202): tubulin alpha chain-like 3 isoform X1 [K07374]
- 122455068: tubulin alpha-3 chain isoform X1 [K07374]
- 122455101: tubulin alpha-3 chain [K07374]
- 122421324: tubulin beta-3 chain [K07375]
- TUBB6 (122425626): tubulin beta-6 chain [K07375]
- TUBB (122429521): tubulin beta chain [K07375]
- 122430098: tubulin beta-2A chain [K07375]
- 122430099: tubulin beta-2B chain [K07375]
- TUBB4A (122440303): tubulin beta-4A chain [K07375]
- TUBB4B (122442387): tubulin beta-4B chain isoform X1 [K07375]
- TUBB1 (122448735): tubulin beta-1 chain [K07375]
- MYO3A (122448538): myosin-IIIa isoform X1 [K08834; EC 2.7.11.1]
- MYO3B (122453665): myosin-IIIb [K08834; EC 2.7.11.1]
- TPM3 (122433151): tropomyosin alpha-3 chain isoform X1 [K09290]
- 122435468: tropomyosin alpha-3 chain-like isoform X1 [K09290]
- 122441529: tropomyosin alpha-3 chain-like isoform X1 [K09290]
- MYL2 (122423562): myosin regulatory light chain 2, ventricular/cardiac muscle isoform [K10351]
- MYH14 (122421073): myosin-14 isoform X1 [K10352]
- MYH9 (122424036): myosin-9 [K10352]
- MYH11 (122433563): myosin-11 isoform X1 [K10352]
- MYH10 (122445348): LOW QUALITY PROTEIN: myosin-10 [K10352]
- ACTA1 (122446704): actin, alpha skeletal muscle [K10354]
- MYO1H (122422264): unconventional myosin-Ih [K10356]
- MYO1B (122426257): unconventional myosin-Ib isoform X1 [K10356]
- MYO1A (122427635): unconventional myosin-Ia isoform X1 [K10356]
- MYO1G (122438521): unconventional myosin-Ig [K10356]
- MYO1F (122440320): unconventional myosin-If [K10356]
- MYO1E (122443544): unconventional myosin-Ie [K10356]
- MYO1C (122447801): unconventional myosin-Ic isoform X1 [K10356]
- MYO1D (122449078): unconventional myosin-Id isoform X1 [K10356]
- MYO5B (122425459): unconventional myosin-Vb isoform X1 [K10357]
- MYO5A (122443590): unconventional myosin-Va isoform X1 [K10357]
- MYO5C (122443591): unconventional myosin-Vc isoform X1 [K10357]
- MYO6 (122422556): unconventional myosin-VI isoform X1 [K10358]
- MYO7A (122449859): unconventional myosin-VIIa isoform X1 [K10359]
- MYO9B (122440691): unconventional myosin-IXb isoform X1 [K10360]
- MYO9A (122443116): unconventional myosin-IXa isoform X1 [K10360]
- MYO15B (122424688): myosin XVB [K10361]
- MYO15A (122445197): unconventional myosin-XV [K10361]
- MYO18B (122421801): unconventional myosin-XVIIIb isoform X1 [K10362]
- MYO18A (122448160): unconventional myosin-XVIIIa isoform X1 [K10362]
- CAPZA3 (122423723): F-actin-capping protein subunit alpha-3 [K10364]
- CAPZA1 (122436532): F-actin-capping protein subunit alpha-1 [K10364]
- CAPZA2 (122438341): F-actin-capping protein subunit alpha-2 [K10364]
- CAPZB (122426855): F-actin-capping protein subunit beta isoform X1 [K10365]
- TNNI1 (122452378): troponin I, slow skeletal muscle [K10371]
- TNNT1 (122420138): troponin T, slow skeletal muscle isoform X1 [K10372]
- TPM1 (122443521): tropomyosin alpha-1 chain isoform X1 [K10373]
- TPM2 (122452825): tropomyosin beta chain isoform X1 [K10374]
- TPM4 (122440667): tropomyosin alpha-4 chain isoform X1 [K10375]
- 122441498: tubulin gamma-1 chain [K10389]
- TUBG2 (122441505): tubulin gamma-2 chain [K10389]
- TUBD1 (122450243): tubulin delta chain isoform X1 [K10390]
- TUBE1 (122422683): tubulin epsilon chain isoform X1 [K10391]
- KIF1A (122437328): kinesin-like protein KIF1A isoform X1 [K10392]
- KIF1C (122446546): kinesin-like protein KIF1C isoform X1 [K10392]
- KIF1B (122451828): kinesin-like protein KIF1B isoform X1 [K10392]
- KIF24 (122431681): kinesin-like protein KIF24 isoform X1 [K10393]
- KIF2C (122437068): kinesin-like protein KIF2C isoform X1 [K10393]
- KIF2B (122451416): kinesin-like protein KIF2B [K10393]
- KIF2A (122454198): kinesin-like protein KIF2A isoform X1 [K10393]
- KIF3A (122440158): kinesin-like protein KIF3A isoform X1 [K10394]
- KIF4A (122434984): chromosome-associated kinesin KIF4A [K10395]
- KIF5A (122427596): kinesin heavy chain isoform X1 [K10396; EC 5.6.1.3]
- KIF5B (122448050): kinesin-1 heavy chain isoform X1 [K10396; EC 5.6.1.3]
- KIF5C (122453877): kinesin heavy chain [K10396; EC 5.6.1.3]
- KIF9 (122424799): kinesin-like protein KIF9 isoform X1 [K10397]
- KIF6 (122430070): kinesin-like protein KIF6 [K10397]
- KIF11 (122446218): kinesin-like protein KIF11 [K10398]
- KIF12 (122431694): kinesin-like protein KIF12 isoform X1 [K10399]
- KIF15 (122424747): kinesin-like protein KIF15 isoform X1 [K10400]
- KIF18A (122449513): kinesin-like protein KIF18A [K10401]
- KIF20A (122439878): kinesin-like protein KIF20A [K10402]
- KIF20B (122446167): kinesin-like protein KIF20B isoform X1 [K10402]
- KIF22 (122432878): kinesin-like protein KIF22 [K10403]
- KIF26B (122452301): kinesin-like protein KIF26B [K10404]
- KIF26A (122454752): kinesin-like protein KIF26A isoform X1 [K10404]
- KIFC1 (122429127): kinesin-like protein KIFC1 isoform X1 [K10405; EC 5.6.1.4]
- KIFC3 (122420508): kinesin-like protein KIFC3 isoform X1 [K10406]
- KIFC2 (122451410): kinesin-like protein KIFC2 isoform X1 [K10406]
- KLC3 (122421082): kinesin light chain 3 [K10407]
- KLC4 (122429140): kinesin light chain 4 isoform X1 [K10407]
- KLC2 (122430785): kinesin light chain 2 isoform X1 [K10407]
- KLC1 (122454760): kinesin light chain 1 isoform X1 [K10407]
- DNAH10 (122424496): dynein axonemal heavy chain 10 isoform X1 [K10408]
- DNAH12 (122424991): dynein axonemal heavy chain 12 [K10408]
- DNAH1 (122425056): dynein axonemal heavy chain 1 [K10408]
- DNAH7 (122426190): dynein axonemal heavy chain 7 [K10408]
- DNAH8 (122429792): dynein axonemal heavy chain 8 isoform X1 [K10408]
- DNAH3 (122433267): dynein axonemal heavy chain 3 [K10408]
- DNAH17 (122437699): dynein axonemal heavy chain 17 [K10408]
- DNAH11 (122437792): dynein axonemal heavy chain 11 [K10408]
- 122442477: dynein axonemal heavy chain 6 [K10408]
- DNAH9 (122445021): dynein axonemal heavy chain 9 [K10408]
- DNAH2 (122445815): dynein axonemal heavy chain 2 [K10408]
- DNAH14 (122451756): dynein axonemal heavy chain 14 [K10408]
- DNAH5 (122454522): dynein axonemal heavy chain 5 [K10408]
- DNAI1 (122432044): dynein axonemal intermediate chain 1 [K10409]
- DNALI1 (122437208): axonemal dynein light intermediate polypeptide 1 [K10410]
- DNAL1 (122443838): dynein axonemal light chain 1 [K10411]
- DNAL4 (122423933): dynein axonemal light chain 4 isoform X1 [K10412]
- DYNC1H1 (122454743): cytoplasmic dynein 1 heavy chain 1 isoform X1 [K10413]
- DYNC2H1 (122449476): cytoplasmic dynein 2 heavy chain 1 isoform X1 [K10414]
- DYNC1I1 (122438114): cytoplasmic dynein 1 intermediate chain 1 isoform X1 [K10415]
- 122446590: cytoplasmic dynein 1 intermediate chain 2-like [K10415]
- DYNC1I2 (122453707): cytoplasmic dynein 1 intermediate chain 2 isoform X1 [K10415]
- DYNC1LI2 (122420742): cytoplasmic dynein 1 light intermediate chain 2 [K10416]
- DYNC1LI1 (122424619): cytoplasmic dynein 1 light intermediate chain 1 [K10416]
- DYNC2LI1 (122441626): cytoplasmic dynein 2 light intermediate chain 1 isoform X1 [K10417]
- DYNLL1 (122422531): dynein light chain 1, cytoplasmic [K10418]
- 122434963: dynein light chain 1, cytoplasmic-like [K10418]
- DYNLL2 (122450853): dynein light chain 2, cytoplasmic [K10418]
- 122454002: dynein light chain 1, cytoplasmic-like [K10418]
- DYNLRB2 (122421610): dynein light chain roadblock-type 2 isoform X1 [K10419]
- DYNLRB1 (122448822): dynein light chain roadblock-type 1 [K10419]
- DYNLT1 (122433923): dynein light chain Tctex-type 1 isoform X1 [K10420]
- DYNLT3 (122435312): dynein light chain Tctex-type 3 [K10420]
- 122443884: dynein light chain Tctex-type 1 [K10420]
- DCTN2 (122427415): dynactin subunit 2 isoform X1 [K10424]
- DCTN3 (122431975): dynactin subunit 3 isoform X1 [K10425]
- DCTN4 (122439692): dynactin subunit 4 [K10426]
- DCTN5 (122429401): LOW QUALITY PROTEIN: dynactin subunit 5 [K10427]
- DCTN6 (122432445): dynactin subunit 6 [K10428]
- DNAI2 (122432767): dynein axonemal intermediate chain 2 [K11143]
- CENPE (122422256): centromeric protein E [K11498]
- TNNC2 (122448638): troponin C, skeletal muscle [K12042]
- TNNI2 (122431204): troponin I, fast skeletal muscle [K12043]
- TNNI3 (122420142): troponin I, cardiac muscle [K12044]
- TNNT2 (122452429): troponin T, cardiac muscle isoform X1 [K12045]
- TNNT3 (122431455): troponin T, fast skeletal muscle isoform X1 [K12046]
- ACTA2 (122446183): actin, aortic smooth muscle [K12313]
- ACTC1 (122443347): actin, alpha cardiac muscle 1 [K12314]
- ACTG2 (122441499): actin, gamma-enteric smooth muscle isoform X1 [K12315]
- MYO10 (122454617): unconventional myosin-X isoform X1 [K12559]
- MYL3 (122424804): myosin light chain 3 [K12749]
- MYL4 (122440007): myosin light chain 4 [K12750]
- MYL6B (122427302): myosin light chain 6B isoform X1 [K12751]
- MYL6 (122427305): myosin light polypeptide 6 isoform X1 [K12751]
- MYL5 (122428171): LOW QUALITY PROTEIN: myosin light chain 5 [K12753]
- MYL7 (122438532): myosin regulatory light chain 2, atrial isoform [K12754]
- 122437006: myosin regulatory light chain 2, smooth muscle major isoform-like isoform X1 [K12755]
- MYL9 (122447927): myosin regulatory light polypeptide 9 [K12755]
- MYL10 (122433241): myosin regulatory light chain 10 isoform X1 [K12756]
- 122425824: myosin regulatory light polypeptide 9 isoform X1 [K12757]
- 122425826: myosin regulatory light chain 12B [K12757]
- 122436681: myosin regulatory light polypeptide 9-like [K12757]
- 122454534: myosin regulatory light polypeptide 9-like [K12757]
- 122454885: myosin regulatory light polypeptide 9-like [K12757]
- 122454899: myosin regulatory light polypeptide 9-like [K12757]
- MYL11 (122432784): myosin regulatory light chain 2, skeletal muscle isoform [K12758]
- STARD9 (122443444): StAR-related lipid transfer protein 9 [K16491]
- HOOK3 (122432363): protein Hook homolog 3 isoform X1 [K16536]
- ACTR1B (122441381): beta-centractin isoform X1 [K16575]
- ACTR1A (122445973): alpha-centractin [K16575]
- ACTR10 (122443694): actin-related protein 10 [K16576]
- BICDL1 (122422668): BICD family-like cargo adapter [K16756]
- BICDL2 (122433284): BICD family-like cargo adapter [K16756]
- KIF23 (122443095): kinesin-like protein KIF23 isoform X1 [K17387]
- MYO16 (122447309): unconventional myosin-XVI isoform X1 [K17481]
- 122443194: myosin-6 [K17751]
- 122443195: myosin-7 [K17751]
- KIF13A (122430087): kinesin-like protein KIF13A isoform X1 [K17914]
- KIF13B (122453250): kinesin-like protein KIF13B isoform X1 [K17914]
- KIF14 (122452256): kinesin-like protein KIF14 [K17915]
- KIF16B (122448628): kinesin-like protein KIF16B isoform X1 [K17916]
- KIF25 (122434113): kinesin-like protein KIF25 isoform X1 [K18627]
- KIF7 (122455235): kinesin-like protein KIF7 isoform X1 [K18806]
- KIF3B (122448293): kinesin-like protein KIF3B [K20196]
- KIF3C (122441981): kinesin-like protein KIF3C [K20197]
- KIF17 (122426046): kinesin-like protein KIF17 isoform X1 [K20198]
- MYO7B (122453529): unconventional myosin-VIIb [K21868]
- KIF21A (122427375): kinesin-like protein KIF21A isoform X1 [K24185]
- KIF21B (122451967): kinesin-like protein KIF21B isoform X1 [K24185]
- KIF27 (122431659): kinesin-like protein KIF27 isoform X1 [K24186]
- MYH15 (122428925): myosin-15 isoform X1 [K24220]
- 122434224: myosin-8-like [K24220]
- 122445034: myosin-2 [K24220]
- 122445041: myosin-3 [K24220]
- 122445049: myosin-1 isoform X1 [K24220]
- 122445065: myosin-4 [K24220]
- MYH8 (122445072): myosin-8 [K24220]
- 122445082: myosin-13 isoform X1 [K24220]
- MYH7B (122447896): myosin-7B isoform X1 [K24220]
- DNAI3 (122436756): dynein axonemal intermediate chain 3 [K24722]
- DNAI4 (122436856): LOW QUALITY PROTEIN: dynein axonemal intermediate chain 4 [K24723]
- KIFAP3 (122451885): kinesin-associated protein 3 [K25388]
- DYNLT2 (122433920): dynein light chain Tctex-type protein 2 isoform X1 [K25419]
- DYNLT4 (122437066): dynein light chain Tctex-type 4 [K25420]
- DYNLT5 (122427783): dynein light chain Tctex-type 5 [K25421]
- MYO19 (122449803): unconventional myosin-XIX isoform X1 [K25838]
- KIF18B (122440364): kinesin-like protein KIF18B isoform X1 [K26156]
- 122432901: LOW QUALITY PROTEIN: kinesin-like protein KIF19 [K26157]
- KIF19 (122432928): kinesin-like protein KIF19 isoform X1 [K26157]
